Organism: Zea mays
Source: MapMan bin assignment (PLAZA 5.0)

Genes assigned to this bin (12):
LOC103647293, LOC542619, LOC541889, LOC541891, LOC109941001, LOC541886, LOC107648857, LOC542434, LOC541888, LOC542644, LOC541890, LOC541779

MapMan bin: Solute transport > channels > MIP family > plasma membrane intrinsic protein (PIP)
Identifier: 24.3.1.2
Parent bin: Solute transport > channels > MIP family
